Carbohydrate-active enzymes of one genome, by CAZy family (locus or protein name [GenBank protein]).
Glycoside Hydrolases (GH) in 94 proteins; GlycosylTransferases (GT) in 42 proteins; Polysaccharide Lyases (PL) in 5 proteins; Carbohydrate Esterases (CE) in 7 proteins; Auxiliary Activitys (AA) in 1 proteins; Carbohydrate-Binding Modules (CBM) in 12 proteins

GH1
  Sked_08390 [ACZ20790.1]
  Sked_02700 [ACZ20239.1]
  Sked_10170 [ACZ20966.1]
  Sked_03060 [ACZ20274.1]
GH2
  Sked_32470 [ACZ23143.1]
  Sked_10160 [ACZ20965.1]
  Sked_14320 [ACZ21368.1]
GH3
  Sked_33140 [ACZ23209.1]
  Sked_02290 [ACZ20198.1]
  β-glucosidase (BglSk;Sked_04360) [ACZ20402.1]
  Sked_02260 [ACZ20195.1]
  Sked_03740 [ACZ20341.1]
  Sked_19430 [ACZ21868.1]
  Sked_11570 [ACZ21100.1]
  Sked_35340 [ACZ23422.1]
  Sked_10070 [ACZ20956.1]
  Sked_02280 [ACZ20197.1]
GH4
  Sked_01850 [ACZ20156.1]
GH5
  Sked_14820 [ACZ21418.1]
  Sked_05710 [ACZ20531.1]
GH6
  Sked_01440 [ACZ20116.1]
GH10
  Sked_20470 [ACZ21969.1]
  Sked_26810 [ACZ22585.1]
GH13
  Sked_13890 [ACZ21329.1]
  Sked_13840 [ACZ21324.1]
  Sked_24550 [ACZ22367.1]
  Sked_16650 [ACZ21600.1]
  Sked_31510 [ACZ23048.1]
  Sked_27360 [ACZ22640.1]
  Sked_10330 [ACZ20982.1]
  Sked_10340 [ACZ20983.1]
GH13+CBM48+GH13
  Sked_28060 [ACZ22708.1]
GH15
  Sked_37250 [ACZ23608.1]
  Sked_31600 [ACZ23057.1]
  Sked_20130 [ACZ21937.1]
GH18
  Sked_14530 [ACZ21389.1]
GH20
  Sked_00650 [ACZ20038.1]
  Sked_08320 [ACZ20783.1]
GH26
  Sked_06050 [ACZ20565.1]
GH27
  Sked_02790 [ACZ20248.1]
GH30
  Sked_34530 [ACZ23342.1]
GH30+CBM13
  Sked_04290 [ACZ20395.1]
GH31
  Sked_15100 [ACZ21446.1]
  Sked_02870 [ACZ20256.1]
  Sked_10130 [ACZ20962.1]
GH35
  Sked_14250 [ACZ21361.1]
  Sked_13150 [ACZ21255.1]
  Sked_27720 [ACZ22674.1]
  Sked_37160 [ACZ23599.1]
GH36
  Sked_31550 [ACZ23052.1]
  Sked_32900 [ACZ23185.1]
  Sked_01910 [ACZ20162.1]
GH38
  Sked_14830 [ACZ21419.1]
GH39
  Sked_33180 [ACZ23213.1]
GH42
  Sked_06640 [ACZ20624.1]
  Sked_06550 [ACZ20615.1]
  Sked_03930 [ACZ20360.1]
  Sked_11630 [ACZ21106.1]
  Sked_33200 [ACZ23215.1]
  Sked_10120 [ACZ20961.1]
  Sked_34520 [ACZ23341.1]
GH43
  Sked_04520 [ACZ20417.1]
  Sked_36540 [ACZ23540.1]
  Sked_20520 [ACZ21974.1]
  Sked_16970 [ACZ21624.1]
  Sked_02590 [ACZ20228.1]
  Sked_14440 [ACZ21380.1]
  Sked_34830 [ACZ23371.1]
  Sked_03050 [ACZ20273.1]
GH43+CBM91
  Sked_21180 [ACZ22038.1]
GH43+CBMnc
  Sked_04330 [ACZ20399.1]
GH51
  Sked_05510 [ACZ20511.1]
  Sked_07120 [ACZ20668.1]
GH53+CBM61
  Sked_14870 [ACZ21423.1]
GH65
  Sked_02160 [ACZ20186.1]
GH67
  Sked_33210 [ACZ23216.1]
GH77
  Sked_24590 [ACZ22371.1]
GH78
  Sked_14240 [ACZ21360.1]
GH92
  Sked_14540 [ACZ21390.1]
GH94
  Sked_06430 [ACZ20603.1]
GH95
  Sked_05400 [ACZ20500.1]
GH114
  Sked_00290 [ACZ20005.1]
GH127
  Sked_02820 [ACZ20251.1]
GH154
  Sked_21300 [ACZ22050.1]
  Sked_03430 [ACZ20310.1]
GH176
  Sked_06360 [ACZ20596.1]
GH184
  Sked_25980 [ACZ22502.1]
GH193
  glucan endo-β-1,2-glucosidase (SkSGL; Sked_30460) [ACZ22946.1]
GHnc
  Sked_30320 [ACZ22932.1]
GT2
  Sked_01630 [ACZ20135.1]
  Sked_22610 [ACZ22176.1]
  Sked_08870 [ACZ20838.1]
  Sked_08600 [ACZ20811.1]
  Sked_08960 [ACZ20847.1]
  Sked_18470 [ACZ21773.1]
  Sked_32660 [ACZ23161.1]
  Sked_31300 [ACZ23027.1]
  Sked_28550 [ACZ22757.1]
  Sked_01470 [ACZ20119.1]
  Sked_19050 [ACZ21830.1]
  Sked_11660 [ACZ21109.1]
  Sked_02310 [ACZ20200.1]
  Sked_00600 [ACZ20033.1]
  Sked_08750 [ACZ20826.1]
  Sked_08980 [ACZ20849.1]
  Sked_08990 [ACZ20850.1]
  Sked_09070 [ACZ20857.1]
  Sked_08760 [ACZ20827.1]
GT4
  Sked_08710 [ACZ20822.1]
  Sked_17450 [ACZ21672.1]
  Sked_21730 [ACZ22093.1]
  Sked_08810 [ACZ20832.1]
  Sked_31920 [ACZ23088.1]
  Sked_05020 [ACZ20463.1]
  Sked_22090 [ACZ22128.1]
  Sked_08640 [ACZ20815.1]
  Sked_08660 [ACZ20817.1]
  Sked_08730 [ACZ20824.1]
  Sked_08820 [ACZ20833.1]
GT20
  Sked_31700 [ACZ23066.1]
GT28
  Sked_22800 [ACZ22195.1]
GT35
  Sked_10370 [ACZ20986.1]
GT39
  Sked_30410 [ACZ22941.1]
GT51
  Sked_37820 [ACZ23665.1]
  Sked_04860 [ACZ20447.1]
GT119
  Sked_34140 [ACZ23305.1]
  Sked_22810 [ACZ22196.1]
  Sked_00210 [ACZ19998.1]
GTnc
  Sked_08670 [ACZ20818.1]
  Sked_08720 [ACZ20823.1]
  Sked_20090 [ACZ21933.1]
PL9
  Sked_26480 [ACZ22552.1]
PL11
  Sked_25650 [ACZ22469.1]
PL31
  Sked_28530 [ACZ22755.1]
PL33
  Sked_21320 [ACZ22052.1]
CE7
  Sked_33120 [ACZ23207.1]
  Sked_05560 [ACZ20516.1]
CE9
  Sked_01930 [ACZ20164.1]
  Sked_00640 [ACZ20037.1]
CE12+PL11
  Sked_05360 [ACZ20496.1]
CE14
  Sked_08230 [ACZ20774.1]
  Sked_26080 [ACZ22512.1]
AA10+CBM5
  Sked_04370 [ACZ20403.1]
CBM5
  Sked_04400 [ACZ20405.1]
CBM48+GH13
  Sked_10310 [ACZ20980.1]
  Sked_16660 [ACZ21601.1]
  Sked_10400 [ACZ20989.1]
  Sked_16640 [ACZ21599.1]
CBM50+CBM50+CBM50+GH23
  Sked_15830 [ACZ21518.1]

The entry described above is Sanguibacter keddieii DSM 10542.